FMN biosynthesis in Pseudodonghicola xiamenensis

Class: Cofactor biosynthesis. Proteins placed by automatic annotation (unreviewed entries).

Sub-pathway: FMN from riboflavin (ATP route)
Step 1 of 1: riboflavin kinase (EC 2.7.1.26); FAD synthase (EC 2.7.7.2). Genes: ribF (GCM10010961_34380, A0A8J3HB40)
  riboflavin + ATP = FMN + ADP + H(+) [RHEA:14357]
  FMN + ATP + H(+) = FAD + diphosphate [RHEA:17237]
